L-lysine biosynthesis via AAA pathway in Fusarium heterosporum

Class: Amino-acid biosynthesis. Proteins placed by automatic annotation (unreviewed entries).

Sub-pathway: L-alpha-aminoadipate from 2-oxoglutarate
Step 1 of 5: homocitrate synthase (EC 2.3.3.14). Genes: FHETE_6067 (A0A8H5T8Y3)
  acetyl-CoA + 2-oxoglutarate + H2O = (2R)-homocitrate + CoA + H(+) [RHEA:12929]
Step 3 of 5: homoaconitate hydratase (EC 4.2.1.36). Genes: FHETE_6682 (A0A8H5T907)
  (2R,3S)-homoisocitrate = cis-homoaconitate + H2O [RHEA:15485]

Sub-pathway: L-lysine from L-alpha-aminoadipate (fungal route)
Step 1 of 3: L-2-aminoadipate reductase (EC 1.2.1.95); L-aminoadipate-semialdehyde dehydrogenase (EC 1.2.1.31). Genes: FHETE_4387 (A0A8H5TIP3)
  (S)-2-amino-6-oxohexanoate + AMP + diphosphate + NADP(+) = L-2-aminoadipate + NADPH + ATP + H(+) [RHEA:46936]
  (S)-2-amino-6-oxohexanoate + NADP(+) + H2O = L-2-aminoadipate + NADPH + 2 H(+) [RHEA:12304]
  (S)-2-amino-6-oxohexanoate + NAD(+) + H2O = L-2-aminoadipate + NADH + 2 H(+) [RHEA:12308]
Step 3 of 3: saccharopine dehydrogenase (NAD(+), L-lysine-forming) (EC 1.5.1.7). Genes: FHETE_6705 (A0A8H5WNN5)
  L-saccharopine + NAD(+) + H2O = L-lysine + 2-oxoglutarate + NADH + H(+) [RHEA:12440]
